ecModel_batch (Yeast-Species-GEMs, ec_Schizosaccharomyces_pombe_GEM): Mannose type O-glycan biosynthesis
Organism: Schizosaccharomyces pombe
3 reactions and 5 genes.

1. dolichyl-phosphate-mannose--protein mannosyltransferase (arm)
   dolichyl D-mannosyl phosphate => pmet_r_0362  (endoplasmic reticulum)
   Genes: (PMT2 and PMT1) or PMT5 or PMT4 or PMT3

2. dolichyl-phosphate-mannose--protein mannosyltransferase (No1)
   pmet_r_0362 [endoplasmic reticulum] + 0.05176 prot_O13898 [cytoplasm] => dolichyl phosphate [endoplasmic reticulum] + H+ [endoplasmic reticulum] + mannan [endoplasmic reticulum]
   Genes: PMT1

3. dolichyl-phosphate-mannose--protein mannosyltransferase (No2)
   pmet_r_0362 [endoplasmic reticulum] + 3.91788e-06 prot_O42933 [cytoplasm] => dolichyl phosphate [endoplasmic reticulum] + H+ [endoplasmic reticulum] + mannan [endoplasmic reticulum]
   Genes: PMT4

Genes: PMT2, PMT1, PMT5, PMT4, PMT3